One subsystem of Chlorella Ohadii GEM (fayazsoleymani/c_ohadii_GEM), a genome-scale metabolic model of Chlorella ohadii: 12 reactions and 22 genes.

reaction | equation | compartment | EC | gene rule | PMID
glutamate dehydrogenase (NAD-dependent);NAD-dependent glutamate dehydrogenase | H2O + NAD+ + L-glutamate -> H+ + NADH + ammonium + 2-oxoglutarate | chloroplast | 1.4.1.2 | KAI7842958.1 | -
malate dehydrogenase;malate dehydrogenase (NAD-linked);malate dehydrogenase (NAD)_cytoplasm | (S)-malate + NAD+ -> NADH + H+ + oxaloacetate | cytoplasm | 1.1.1.37 | KAI7836927.1 or (KAI7836254.1 and KAI7845353.1) or KAI7845195.1 | -
D-threo-isocitrate hydro-lyase (cis-aconitate-forming);aconitate hydratase;aconitase | D-threo-isocitrate -> cis-aconitate + H2O | mitochondrion | - | KAI7840319.1 | -
citrate dehydratase;aconitase;aconitate hydratase;citrate hydro-lyase;citrate hydro-lyase (cis-aconitate-forming);Cytoplasmic aconitate hydratase | cis-aconitate + H2O -> citrate | mitochondrion | - | KAI7840319.1 | -
NADP+-dependent isocitrate dehydrogenase;NADP-dependent isocitrate dehydrogenase | 2-oxoglutarate + CO2 + NADPH -> NADP+ + D-threo-isocitrate | cytoplasm | 1.1.1.42 | KAI7835418.1 | -
methylmalonyl-CoA epimerase;DL-methylmalonyl-CoA racemase;methylmalonyl CoA epimerase | L-methylmalonyl-CoA -> (S)-methylmalonyl-CoA | mitochondrion | 5.1.99.1 | KAI7838542.1 | - Closed in the default model.
citrate synthase | oxaloacetate + H2O + acetyl-CoA -> citrate + H+ + coenzyme A | mitochondrion | 2.3.3.3, 2.3.3.16, 2.3.3.1 | KAI7838692.1 or KAI7839387.1 or KAI7838041.1 or KAI7838691.1 or KAI7837259.1 or KAI7838690.1 | - Closed in the default model.
methylmalonyl-CoA mutase | L-methylmalonyl-CoA -> succinyl-CoA | mitochondrion | 5.4.99.2 | KAI7837599.1 | - Closed in the default model.
succinyl-CoA synthetase;succinyl-CoA ligase;succinate-CoA ligase;succinyl-CoA synthetase (ADP-forming);Succinyl-CoA ligase | ADP + phosphate + succinyl-CoA -> ATP + coenzyme A + succinate | mitochondrion | 6.2.1.5 | KAI7836378.1 and KAI7836379.1 and KAI7839672.1 | -
succinate dehydrogenase (quinone) | succinate + ETR-Quinones -> fumarate + ETR-Quinols | mitochondrion | 1.3.5.1 | KAI7835908.1 | -
fumarase;fumarase B;fumarate hydratase;fumarase C;fumarase A | H2O + fumarate -> (S)-malate | mitochondrion | 4.2.1.2 | KAI7836418.1 | -
propionyl CoA carboxylase;propionyl-CoA carboxylase_mitochondrion | ATP + hydrogencarbonate + propanoyl-CoA -> ADP + (S)-methylmalonyl-CoA + H+ + phosphate | mitochondrion | 6.4.1.3 | KAI7841351.1 and KAI7845174.1 | - Closed in the default model.

Genes: KAI7842958.1, KAI7835908.1, KAI7836927.1, KAI7836254.1, KAI7845353.1, KAI7845195.1, KAI7840319.1, KAI7836418.1, KAI7836378.1, KAI7836379.1, KAI7839672.1, KAI7835418.1, KAI7838542.1, KAI7838692.1, KAI7839387.1, KAI7838041.1, KAI7838691.1, KAI7837259.1, KAI7838690.1, KAI7837599.1, KAI7841351.1, KAI7845174.1

Subsystem: methylaspartate cycle